# Cell wall organisation > cellulose > cellulose synthase complex (CSC) > microtubule-dependent CSC insertion > microtubule-interacting protein (CC)

Organism: Elaeis guineensis
Source: MapMan bin assignment (PLAZA 5.0)

Genes assigned to this bin (2):
- p5.00_sc00012_p0159
- p5.00_sc00043_p0073

Identifier: 21.1.1.4.1
Parent bin: Cell wall organisation > cellulose > cellulose synthase complex (CSC) > microtubule-dependent CSC insertion
